Pyruvate fermentation in Alkaliphilus peptidifermentans DSM 18978

Class: Fermentation. Proteins placed by automatic annotation (unreviewed entries).

Sub-pathway: formate from pyruvate
Step 1 of 1: formate C-acetyltransferase (EC 2.3.1.54). Genes: SAMN03080606_03056 (A0A1G5JWT6)
  formate + acetyl-CoA = pyruvate + CoA [RHEA:11844]
